L-phenylalanine biosynthesis in Ramlibacter agri

Class: Amino-acid biosynthesis. Proteins placed by automatic annotation (unreviewed entries).

Sub-pathway: phenylpyruvate from prephenate
Step 1 of 1: prephenate dehydratase (EC 4.2.1.51); chorismate mutase (EC 5.4.99.5). Genes: pheA (HHL11_22670, A0A848H7W3)
  prephenate + H(+) = 3-phenylpyruvate + CO2 + H2O [RHEA:21648]
  chorismate = prephenate [RHEA:13897]
